(R)-pantothenate biosynthesis in Flavisphingopyxis soli

Class: Cofactor biosynthesis. Proteins placed by automatic annotation (unreviewed entries).

Sub-pathway: (R)-pantoate from 3-methyl-2-oxobutanoate
Step 1 of 2: 3-methyl-2-oxobutanoate hydroxymethyltransferase (EC 2.1.2.11). Genes: panB (FSZ31_10380, A0A5C6U5K0)
  (6R)-5,10-methylene-5,6,7,8-tetrahydrofolate + 3-methyl-2-oxobutanoate + H2O = 2-dehydropantoate + (6S)-5,6,7,8-tetrahydrofolate [RHEA:11824]
Step 2 of 2: 2-dehydropantoate 2-reductase (EC 1.1.1.169). Genes: FSZ31_05805 (A0A5C6UNN6)
  (R)-pantoate + NADP(+) = 2-dehydropantoate + NADPH + H(+) [RHEA:16233]

Sub-pathway: (R)-pantothenate from (R)-pantoate and beta-alanine
Step 1 of 1: pantoate--beta-alanine ligase (AMP-forming) (EC 6.3.2.1). Genes: panC (FSZ31_01500, A0A5C6URD5)
  (R)-pantoate + beta-alanine + ATP = (R)-pantothenate + AMP + diphosphate + H(+) [RHEA:10912]
